Organism: Malus domestica
Source: MapMan bin assignment (PLAZA 5.0)

Component MSI1 (2):
MD02G1228600, MD07G1083900

Component FIE (2):
MD03G1211700 MD11G1227100

Component EMF2/VRN2/FIS2 (5):
MD11G1274700, MD03G1252500, MD06G1050700, MD11G1274400, MD04G1057300

Catalytic component CLF/SWN/MEA (5):
MD02G1174900, MD02G1175000, MD15G1285900, MD00G1179500, MD03G1294100

MapMan bin: Chromatin organisation > post-translational histone modification > histone lysine methylation > class-I histone methyltransferase activities > PRC2 histone methylation complex > VRN/FIS/EMF core subcomplexes
Identifier: 12.3.3.2.1.1
Parent bin: Chromatin organisation > post-translational histone modification > histone lysine methylation > class-I histone methyltransferase activities > PRC2 histone methylation complex
Child terms with annotated genes: Chromatin organisation > post-translational histone modification > histone lysine methylation > class-I histone methyltransferase activities > PRC2 histone methylation complex > VRN/FIS/EMF core subcomplexes > component MSI1 (2); Chromatin organisation > post-translational histone modification > histone lysine methylation > class-I histone methyltransferase activities > PRC2 histone methylation complex > VRN/FIS/EMF core subcomplexes > component FIE (2); Chromatin organisation > post-translational histone modification > histone lysine methylation > class-I histone methyltransferase activities > PRC2 histone methylation complex > VRN/FIS/EMF core subcomplexes > component EMF2/VRN2/FIS2 (5); Chromatin organisation > post-translational histone modification > histone lysine methylation > class-I histone methyltransferase activities > PRC2 histone methylation complex > VRN/FIS/EMF core subcomplexes > catalytic component CLF/SWN/MEA (5)
